Siroheme biosynthesis in Paraperlucidibaca baekdonensis

Class: Porphyrin-containing compound metabolism. Proteins placed by automatic annotation (unreviewed entries).

Sub-pathway: precorrin-2 from uroporphyrinogen III
Step 1 of 1: uroporphyrinogen-III C-methyltransferase (EC 2.1.1.107); sirohydrochlorin ferrochelatase (EC 4.99.1.4); precorrin-2 dehydrogenase (EC 1.3.1.76). Genes: cysG (DFR26_1984, A0A3E0H1E1)
  uroporphyrinogen III + 2 S-adenosyl-L-methionine = precorrin-2 + 2 S-adenosyl-L-homocysteine + H(+) [RHEA:32459]
  siroheme + 2 H(+) = sirohydrochlorin + Fe(2+) [RHEA:24360]
  precorrin-2 + NAD(+) = sirohydrochlorin + NADH + 2 H(+) [RHEA:15613]
